Glycerophospholipid metabolism in unclassified Prevotella (metagenomic species pangenome msp_1014)
Subsystem of Gut microbiome atlas model msp_1014, a genome-scale metabolic model of unclassified Prevotella (metagenomic species pangenome msp_1014). It holds 11 reactions.
The model file names no subsystems; reactions are grouped by the subsystem or pathway that their identifiers have in BiGG, VMH, KEGG or MetaCyc, so a group may be only a fragment of its pathway.

- NADH + H+ + Glycerone-phosphate => NAD + Glycerol-3-phosphate in the cytosol. sn-Glycerol-3-phosphate:NAD+ 2-oxidoreductase (EC 1.1.1.8, 1.1.1.94, 1.1.1.261), no gene assigned.
- Glycerol-3-phosphate + CDP-diacylglycerol => CMP + Phosphatidylglycerophosphate in the cytosol. CDPdiacylglycerol:sn-glycerol-3-phosphate 3-phosphatidyltransferase (EC 2.7.8.5), no gene assigned.
- H2O + Phosphatidylglycerophosphate => Phosphate + H+ + Phosphatidylglycerol in the cytosol. Phosphatidylglycerophosphate phosphohydrolase (EC 3.1.3.27), no gene assigned.
- CDP-diacylglycerol + Phosphatidylglycerol => CMP + Cardiolipin in the cytosol. rxn06081 (EC 2.7.8.-), no gene assigned.
- 2 Phosphatidylglycerol <=> Glycerol + Cardiolipin in the cytosol. cardiolipin synthase (EC 2.7.8.-), no gene assigned.
- NADPH + H+ + Glycerone-phosphate => NADP + Glycerol-3-phosphate in the cytosol. sn-Glycerol-3-phosphate:NADP+ 2-oxidoreductase (EC 1.1.1.261, 1.1.1.94), no gene assigned.
- H2O + Glycerophosphocholine => Glycerol-3-phosphate + Choline in the cytosol. sn-Glycero-3-phosphocholine glycerophosphohydrolase (EC 3.1.4.2, 3.1.4.46), no gene assigned.
- H2O + Glycerophosphoethanolamine => Glycerol-3-phosphate + Aminoethanol in the cytosol. sn-Glycero-3-phosphoethanolamine glycerophosphohydrolase (EC 3.1.4.2, 3.1.4.46), no gene assigned.
- ATP + Aminoethanol => ADP + Phosphoethanolamine in the cytosol. ATP:ethanolamine O-phosphotransferase (EC 2.7.1.82), no gene assigned.
- CTP + 1,2-diacyl-sn-glycerol 3-phosphate <=> PPi + CDP-diacylglycerol in the cytosol. CTP:phosphatidate cytidyltransferase (EC 2.7.7.41), no gene assigned.
- H+ + ps_BS => CO2 + Phosphatidylethanolamine in the cytosol. Phsophatidyl-L-serine carboxy-lyase (EC 4.1.1.65), no gene assigned.